Menaquinone biosynthesis in Coptotermes formosanus

Class: Quinol/quinone metabolism. Proteins placed by automatic annotation (unreviewed entries).

Other members. Genes: Cfor_05610 (A0A6L2PRH0)
